Organism: Phalaenopsis equestris
Source: PlantRegMap

Genes with the motif in their promoter (206):
PEQU_00314 PEQU_00535 PEQU_00705 PEQU_00801 PEQU_00964 PEQU_01196 PEQU_01374 PEQU_01413 PEQU_01606 PEQU_01608 PEQU_02778 PEQU_02870 PEQU_03053 PEQU_03128 PEQU_03344 PEQU_04016 PEQU_04052 PEQU_04169 PEQU_05017 PEQU_05118 PEQU_05389 PEQU_05440 PEQU_05723 PEQU_05751 PEQU_05897
PEQU_06084 PEQU_06086 PEQU_06090 PEQU_06168 PEQU_06314 PEQU_06453 PEQU_06480 PEQU_06569 PEQU_06576 PEQU_06592 PEQU_06701 PEQU_07153 PEQU_07189 PEQU_07382 PEQU_07436 PEQU_08027 PEQU_08243 PEQU_08313 PEQU_08442 PEQU_08482 PEQU_08486 PEQU_08558 PEQU_08826 PEQU_09088 PEQU_09181
PEQU_09196 PEQU_09216 PEQU_09217 PEQU_09546 PEQU_09643 PEQU_09704 PEQU_09992 PEQU_10095 PEQU_10199 PEQU_10421 PEQU_10581 PEQU_10773 PEQU_10785 PEQU_10879 PEQU_10924 PEQU_10954 PEQU_11099 PEQU_11409 PEQU_11479 PEQU_11605 PEQU_11690 PEQU_11698 PEQU_11939 PEQU_11990 PEQU_12297
PEQU_12577 PEQU_12858 PEQU_12917 PEQU_13004 PEQU_13005 PEQU_13194 PEQU_13421 PEQU_13540 PEQU_13727 PEQU_13865 PEQU_14609 PEQU_15222 PEQU_15223 PEQU_15308 PEQU_15392 PEQU_15835 PEQU_16017 PEQU_16023 PEQU_16054 PEQU_16344 PEQU_16376 PEQU_16432 PEQU_16528 PEQU_16600 PEQU_16839
PEQU_17009 PEQU_17260 PEQU_17311 PEQU_17400 PEQU_17478 PEQU_17628 PEQU_18019 PEQU_18078 PEQU_18102 PEQU_18129 PEQU_18237 PEQU_18341 PEQU_18883 PEQU_19136 PEQU_19202 PEQU_19245 PEQU_19363 PEQU_19809 PEQU_19813 PEQU_19834 PEQU_20664 PEQU_20718 PEQU_20964 PEQU_21662 PEQU_22690
PEQU_22756 PEQU_22972 PEQU_23146 PEQU_23279 PEQU_23309 PEQU_23350 PEQU_23426 PEQU_23624 PEQU_23754 PEQU_24189 PEQU_24345 PEQU_24551 PEQU_25561 PEQU_25693 PEQU_25694 PEQU_25851 PEQU_26139 PEQU_26298 PEQU_27117 PEQU_27196 PEQU_27413 PEQU_27602 PEQU_27639 PEQU_27878 PEQU_28687
PEQU_28814 PEQU_28935 PEQU_28936 PEQU_29397 PEQU_29974 PEQU_30037 PEQU_30121 PEQU_30216 PEQU_30481 PEQU_30782 PEQU_30986 PEQU_31569 PEQU_31679 PEQU_32111 PEQU_32757 PEQU_32999 PEQU_33293 PEQU_33486 PEQU_33579 PEQU_33866 PEQU_33888 PEQU_33951 PEQU_34120 PEQU_34757 PEQU_34832
PEQU_35243 PEQU_35407 PEQU_35519 PEQU_36024 PEQU_36236 PEQU_36272 PEQU_36308 PEQU_36520 PEQU_36862 PEQU_36888 PEQU_37070 PEQU_37100 PEQU_37409 PEQU_37786 PEQU_37895 PEQU_37923 PEQU_37972 PEQU_38509 PEQU_38609 PEQU_38634 PEQU_38861 PEQU_39408 PEQU_39581 PEQU_39837 PEQU_40182
PEQU_40300 PEQU_40419 PEQU_40440 PEQU_40821 PEQU_41305 PEQU_42190

Regulon: PEQU_07695 targets
